Glycolysis in Chelativorans AA-79

Genome GCF_029457495.1 (Alphaproteobacteria); 12 of 18 orthologous groups present.

- Glk, Glucokinase (COG0837; EC 2.7.1.2): PVE73_RS00550 (WP_277365075.1, 342 aa), PVE73_RS07270 (WP_277366301.1, 318 aa)
  D-glucose + ATP = D-glucose 6-phosphate + ADP + H(+)
- Pgi, Glucose-6-phosphate isomerase (COG0166; EC 5.3.1.9): PVE73_RS00050 (WP_277367588.1, 544 aa)
  alpha-D-glucose 6-phosphate = beta-D-fructose 6-phosphate
- OxdD, Oxalate decarboxylase/archaeal phosphoglucose isomerase (COG2140; EC 5.3.1.9): PVE73_RS09380 (WP_277366680.1, 140 aa)
  alpha-D-glucose 6-phosphate = beta-D-fructose 6-phosphate
- PfkA, 6-phosphofructokinase, ATP- or PPi-dependent (COG0205; EC 2.7.1.11;EC 2.7.1.90): PVE73_RS01200 (WP_277365195.1, 388 aa)
  beta-D-fructose 6-phosphate + ATP = beta-D-fructose 1,6-bisphosphate + ADP + H(+); beta-D-fructose 6-phosphate + diphosphate = beta-D-fructose 1,6-bisphosphate + phosphate + H(+)
- RbsK, 6-phosphofructokinase, ribokinase family (COG0524; EC 2.7.1.11): PVE73_RS02375 (WP_277365408.1, 309 aa), PVE73_RS06525 (WP_277366177.1, 330 aa), PVE73_RS11230 (WP_277367014.1, 309 aa), PVE73_RS12275 (WP_277367183.1, 311 aa), PVE73_RS17015 (WP_277363378.1, 306 aa), PVE73_RS20275 (WP_277363972.1, 639 aa), PVE73_RS25620 (WP_277364934.1, 330 aa), PVE73_RS25655 (WP_277364941.1, 301 aa)
  beta-D-fructose 6-phosphate + ATP = beta-D-fructose 1,6-bisphosphate + ADP + H(+)
- Fba1, Fructose bisphosphate aldolase, class I (COG3588; EC 4.1.2.13): PVE73_RS01990 (WP_277365339.1, 341 aa)
  beta-D-fructose 1,6-bisphosphate = D-glyceraldehyde 3-phosphate + dihydroxyacetone phosphate
- TpiA, Triosephosphate isomerase (COG0149; EC 5.3.1.1): PVE73_RS13475 (WP_277362742.1, 253 aa)
  D-glyceraldehyde 3-phosphate = dihydroxyacetone phosphate
- GapA, Glyceraldehyde-3-phosphate dehydrogenase (COG0057; EC 1.2.1.12): PVE73_RS02005 (WP_277365342.1, 337 aa)
  D-glyceraldehyde 3-phosphate + phosphate + NAD(+) = (2R)-3-phospho-glyceroyl phosphate + NADH + H(+)
- Pgk, 3-phosphoglycerate kinase (COG0126; EC 2.7.2.3): PVE73_RS01995 (WP_277365340.1, 398 aa)
  (2R)-3-phosphoglycerate + ATP = (2R)-3-phospho-glyceroyl phosphate + ADP
- GpmA, Phosphoglycerate mutase, BPG-dependent (COG0588; EC 5.4.2.11): PVE73_RS00535 (WP_277365073.1, 206 aa)
  (2R)-2-phosphoglycerate = (2R)-3-phosphoglycerate
- Eno, Enolase (COG0148; EC 4.2.1.11): PVE73_RS13500 (WP_277362747.1, 424 aa)
  (2R)-2-phosphoglycerate = phosphoenolpyruvate + H2O
- PykF, Pyruvate kinase (COG0469; EC 2.7.1.40): PVE73_RS02820 (WP_277365489.1, 478 aa)
  pyruvate + ATP = phosphoenolpyruvate + ADP + H(+)
Not found in this genome: Hxk (COG5026), Pfk2 (COG4809), Fba (COG0191), FbaB (COG1830), GpmI (COG0696), ApgM (COG3635)
